CTP biosynthesis via de novo pathway in Aeribacillus pallidus

Class: Pyrimidine metabolism. Proteins placed by automatic annotation (unreviewed entries).

Sub-pathway: UDP from UMP (UMPK route)
Step 1 of 1: UMP kinase (EC 2.7.4.22). Genes: pyrH (AZI98_02355, A0A165YZA3)
  UMP + ATP = UDP + ADP [RHEA:24400]

Sub-pathway: CTP from UDP
Step 2 of 2: CTP synthase (glutamine hydrolyzing) (EC 6.3.4.2). Genes: pyrG (AZI98_14840, A0A163Y865)
  UTP + L-glutamine + ATP + H2O = CTP + L-glutamate + ADP + phosphate + 2 H(+) [RHEA:26426]
  L-glutamine + H2O = L-glutamate + NH4(+) [RHEA:15889]
  UTP + NH4(+) + ATP = CTP + ADP + phosphate + 2 H(+) [RHEA:16597]
